Homologous recombination - Corynebacterium endometrii
KEGG pathway cee03440
Organism: Corynebacterium endometrii (Prokaryotes > Bacteria > Actinomycetota > Corynebacterium)
The steps and any description are KEGG's general ones. This genome's genes are matched to them by orthology.
Class: Genetic Information Processing > Replication and repair

Homologous recombination (HR) is essential for the accurate repair of DNA double-strand breaks (DSBs), potentially lethal lesions. HR takes place in the late S-G2 phase of the cell cycle and involves the generation of a single-stranded region of DNA, followed by strand invasion, formation of a Holliday junction, DNA synthesis using the intact strand as a template, branch migration and resolution. It is investigated that RecA/Rad51 family proteins play a central role. The breast cancer susceptibility protein Brca2 and the RecQ helicase BLM (Bloom syndrome mutated) are tumor suppressors that maintain genome integrity, at least in part, through HR.

Genes:
* ssb1 (CENDO_08950): Single-stranded DNA-binding protein [K03111]
* ssb2 (CENDO_10880): Single-stranded DNA-binding protein [K03111]
* recF (CENDO_00015): DNA replication and repair protein RecF [K03629]
* recO (CENDO_08415): DNA repair protein RecO [K03584]
* recR (CENDO_00995): Recombination protein RecR [K06187]
* CENDO_06850: recombinase A [K03553]
* polA (CENDO_05320): DNA polymerase I [K02335; EC 2.7.7.7]
* ruvA (CENDO_06365): Holliday junction ATP-dependent DNA helicase RuvA [K03550]
* ruvB (CENDO_06360): Holliday junction ATP-dependent DNA helicase RuvB [K03551; EC 5.6.2.4]
* ruvC (CENDO_06370): Crossover junction endodeoxyribonuclease RuvC [K01159; EC 3.1.21.10]
* CENDO_00275: Divergent AAA domain protein [K03655; EC 5.6.2.4]
* recG (CENDO_05230): ATP-dependent DNA helicase RecG [K03655; EC 5.6.2.4]
* CENDO_09805: Divergent AAA domain protein [K03655; EC 5.6.2.4]
* dnaE2 (CENDO_07515): DNA polymerase III subunit alpha [K02337; EC 2.7.7.7]
* dnaN (CENDO_00010): DNA polymerase III subunit beta [K02338; EC 2.7.7.7]
* dnaX1 (CENDO_00985): DNA polymerase III subunit tau [K02343; EC 2.7.7.7]
* CENDO_08655: hypothetical protein [K02340; EC 2.7.7.7]
* dnaX2 (CENDO_01335): DNA polymerase III subunit tau [K02341; EC 2.7.7.7]
* CENDO_01010: DNA polymerase III subunit epsilon [K02342; EC 2.7.7.7]
* polC1 (CENDO_04905): DNA polymerase III PolC-type [K02342; EC 2.7.7.7]
* polC2 (CENDO_05110): DNA polymerase III PolC-type [K02342; EC 2.7.7.7]
* polC3 (CENDO_07460): DNA polymerase III PolC-type [K02342; EC 2.7.7.7]
* priA (CENDO_06125): Primosomal protein N' [K04066; EC 5.6.2.4]
